L-leucine degradation in Salarias fasciatus

Class: Amino-acid degradation. Proteins placed by automatic annotation (unreviewed entries).

Sub-pathway: (S)-3-hydroxy-3-methylglutaryl-CoA from 3-isovaleryl-CoA
Step 1 of 3: isovaleryl-CoA dehydrogenase (EC 1.3.8.4); short-chain acyl-CoA dehydrogenase (EC 1.3.8.1). Genes: ivd (A0A672IEW4)
  3-methylbutanoyl-CoA + oxidized [electron-transfer flavoprotein] + H(+) = 3-methylbut-2-enoyl-CoA + reduced [electron-transfer flavoprotein] [RHEA:12276]
  butanoyl-CoA + oxidized [electron-transfer flavoprotein] + H(+) = (2E)-butenoyl-CoA + reduced [electron-transfer flavoprotein] [RHEA:24004]
  hexanoyl-CoA + oxidized [electron-transfer flavoprotein] + H(+) = (2E)-hexenoyl-CoA + reduced [electron-transfer flavoprotein] [RHEA:43464]
  pentanoyl-CoA + oxidized [electron-transfer flavoprotein] + H(+) = (2E)-pentenoyl-CoA + reduced [electron-transfer flavoprotein] [RHEA:43456]
Step 1 of 3: isovaleryl-CoA dehydrogenase (EC 1.3.8.4); short-chain acyl-CoA dehydrogenase (EC 1.3.8.1). Genes: ivd (A0A672IEU4)
  3-methylbutanoyl-CoA + oxidized [electron-transfer flavoprotein] + H(+) = 3-methylbut-2-enoyl-CoA + reduced [electron-transfer flavoprotein] [RHEA:12276]
  pentanoyl-CoA + oxidized [electron-transfer flavoprotein] + H(+) = (2E)-pentenoyl-CoA + reduced [electron-transfer flavoprotein] [RHEA:43456]
  butanoyl-CoA + oxidized [electron-transfer flavoprotein] + H(+) = (2E)-butenoyl-CoA + reduced [electron-transfer flavoprotein] [RHEA:24004]
  hexanoyl-CoA + oxidized [electron-transfer flavoprotein] + H(+) = (2E)-hexenoyl-CoA + reduced [electron-transfer flavoprotein] [RHEA:43464]
Step 1 of 3: isovaleryl-CoA dehydrogenase (EC 1.3.8.4); short-chain acyl-CoA dehydrogenase (EC 1.3.8.1). Genes: ivd (A0A672IGD8)
  3-methylbutanoyl-CoA + oxidized [electron-transfer flavoprotein] + H(+) = 3-methylbut-2-enoyl-CoA + reduced [electron-transfer flavoprotein] [RHEA:12276]
  pentanoyl-CoA + oxidized [electron-transfer flavoprotein] + H(+) = (2E)-pentenoyl-CoA + reduced [electron-transfer flavoprotein] [RHEA:43456]
  hexanoyl-CoA + oxidized [electron-transfer flavoprotein] + H(+) = (2E)-hexenoyl-CoA + reduced [electron-transfer flavoprotein] [RHEA:43464]
  butanoyl-CoA + oxidized [electron-transfer flavoprotein] + H(+) = (2E)-butenoyl-CoA + reduced [electron-transfer flavoprotein] [RHEA:24004]
Step 1 of 3: isovaleryl-CoA dehydrogenase (EC 1.3.8.4); short-chain acyl-CoA dehydrogenase (EC 1.3.8.1). Genes: ivd (A0A672IGJ7)
  3-methylbutanoyl-CoA + oxidized [electron-transfer flavoprotein] + H(+) = 3-methylbut-2-enoyl-CoA + reduced [electron-transfer flavoprotein] [RHEA:12276]
  hexanoyl-CoA + oxidized [electron-transfer flavoprotein] + H(+) = (2E)-hexenoyl-CoA + reduced [electron-transfer flavoprotein] [RHEA:43464]
  butanoyl-CoA + oxidized [electron-transfer flavoprotein] + H(+) = (2E)-butenoyl-CoA + reduced [electron-transfer flavoprotein] [RHEA:24004]
  pentanoyl-CoA + oxidized [electron-transfer flavoprotein] + H(+) = (2E)-pentenoyl-CoA + reduced [electron-transfer flavoprotein] [RHEA:43456]
Step 1 of 3: isovaleryl-CoA dehydrogenase (EC 1.3.8.4); short-chain acyl-CoA dehydrogenase (EC 1.3.8.1). Genes: ivd (A0A672IGQ5)
  3-methylbutanoyl-CoA + oxidized [electron-transfer flavoprotein] + H(+) = 3-methylbut-2-enoyl-CoA + reduced [electron-transfer flavoprotein] [RHEA:12276]
  hexanoyl-CoA + oxidized [electron-transfer flavoprotein] + H(+) = (2E)-hexenoyl-CoA + reduced [electron-transfer flavoprotein] [RHEA:43464]
  pentanoyl-CoA + oxidized [electron-transfer flavoprotein] + H(+) = (2E)-pentenoyl-CoA + reduced [electron-transfer flavoprotein] [RHEA:43456]
  butanoyl-CoA + oxidized [electron-transfer flavoprotein] + H(+) = (2E)-butenoyl-CoA + reduced [electron-transfer flavoprotein] [RHEA:24004]
Step 2 of 3: methylcrotonoyl-CoA carboxylase (EC 6.4.1.4). Genes: mccc2 (A0A672HCT4), si:ch211-198n5.11 (A0A672HPH4)
  3-methylbut-2-enoyl-CoA + hydrogencarbonate + ATP = 3-methyl-(2E)-glutaconyl-CoA + ADP + phosphate + H(+) [RHEA:13589]
